Organism: Oryza longistaminata

Inferred computationally, by protein orthology, from the curated rice pathway; names of forms and residue numbers follow that pathway's proteins.

Steps (the source gives no order; links and order are inferred where one step's product is used by another):

Step 1: Formation of partially active CDKA:CycD complex
Inputs: KN539291.1_FG013 + CycD
Outputs: CDKA:CycD
Location: nucleoplasm
Where:
  CycD = any of KN540499.1_FG002, KN538692.1_FG113
  CDKA:CycD = complex of KN539291.1_FG013, CycD
Followed by: step 2, step 3

Step 2: Formation of active Phospho-CDKA:CycD complex
Inputs: CDKA:CycD + ATP
Outputs: Phospho-CDKA:CycD + ADP
Location: nucleoplasm
Catalysed by: CAK:CycH-1, cyclin-dependent protein serine/threonine kinase activity (EC 2.7.11.22)
Where:
  Phospho-CDKA:CycD = complex of CycD, phospho-KN539291.1_FG013
  phospho-KN539291.1_FG013: with phosphorylated residue
  CAK:CycH-1 = complex of Ghost homologue of CAK, KN539195.1_FG020

Step 3: Inactivation of CDKA:CycD complex by binding of CDK inhibitors
Inputs: KRP + CDKA:CycD
Outputs: CDKA:CycD:KRP
Location: nucleoplasm
Where:
  KRP = any of KN539598.1_FG014, KN538697.1_FG041, KN540178.1_FG002
  CDKA:CycD:KRP = complex of KRP, CDKA:CycD

Genes (7): KN538692.1_FG113, KN538697.1_FG041, KN539195.1_FG020, KN539291.1_FG013, KN539598.1_FG014, KN540178.1_FG002, KN540499.1_FG002

Name of the pathway: G1 phase
Plant Reactome R-OLO-9640760

Part of: Mitosis